EMBL GEMs Chloroflexus aurantiacus J 10 fl: Purine and Pyrimidine Biosynthesis
Organism: Chloroflexus aurantiacus J 10 fl
22 reactions and 20 genes.
The model file names no subsystems; reactions are grouped by the subsystem or pathway that their identifiers have in BiGG, VMH, KEGG or MetaCyc, so a group may be only a fragment of its pathway.

1. Adenylosuccinate synthase (ADSS), EC 6.3.4.4
   L-Aspartate + GTP + IMP -> N6-(1,2-Dicarboxyethyl)-AMP + GDP + 2 H+ + Phosphate  (cytosol)
   Genes: YP_001635545.1

2. Adenylsuccinate lyase (ADSL1r), EC 4.3.2.2
   N6-(1,2-Dicarboxyethyl)-AMP <-> AMP + Fumarate  (cytosol)
   Genes: YP_001634785.1

3. Adenylosuccinate lyase (ADSL2r), EC 4.3.2.2
   (S)-2-[5-Amino-1-(5-phospho-D-ribosyl)imidazole-4-carboxamido]succinate <-> 5-Amino-1-(5-Phospho-D-ribosyl)imidazole-4-carboxamide + Fumarate  (cytosol)
   Genes: YP_001634785.1

4. Phosphoribosylaminoimidazolecarboxamide formyltransferase (AICART), EC 2.1.2.3
   10-Formyltetrahydrofolate + 5-Amino-1-(5-Phospho-D-ribosyl)imidazole-4-carboxamide <-> 5-Formamido-1-(5-phospho-D-ribosyl)imidazole-4-carboxamide + 5,6,7,8-Tetrahydrofolate  (cytosol)
   Genes: YP_001635659.1

5. IMP cyclohydrolase (IMPC), EC 3.5.4.10
   H2O + IMP <-> 5-Formamido-1-(5-phospho-D-ribosyl)imidazole-4-carboxamide  (cytosol)
   Genes: YP_001635659.1

6. Phosphoribosylglycinamide formyltransferase (GARFT), EC 2.1.2.2
   10-Formyltetrahydrofolate + N1-(5-Phospho-D-ribosyl)glycinamide <-> N2-Formyl-N1-(5-phospho-D-ribosyl)glycinamide + H+ + 5,6,7,8-Tetrahydrofolate  (cytosol)
   Genes: YP_001634259.1

7. Phosphoribosylformylglycinamidine synthase (PRFGS), EC 6.3.5.3
   ATP + N2-Formyl-N1-(5-phospho-D-ribosyl)glycinamide + L-Glutamine + H2O -> ADP + 2-(Formamido)-N1-(5-phospho-D-ribosyl)acetamidine + L-Glutamate + H+ + Phosphate  (cytosol)
   Genes: YP_001634371.1 and YP_001636939.1

8. Phosphoribosylaminoimidazole synthase (PRAIS), EC 6.3.3.1
   ATP + 2-(Formamido)-N1-(5-phospho-D-ribosyl)acetamidine -> ADP + 5-amino-1-(5-phospho-D-ribosyl)imidazole + 2 H+ + Phosphate  (cytosol)
   Genes: YP_001634879.1

9. Aspartate carbamoyltransferase (ASPCT), EC 2.1.3.2
   L-Aspartate + Carbamoyl phosphate -> N-Carbamoyl-L-aspartate + H+ + Phosphate  (cytosol)
   Genes: YP_001635495.1

10. Dihydroorotase (DHORTS), EC 3.5.2.3
   (S)-Dihydroorotate + H2O <-> N-Carbamoyl-L-aspartate + H+  (cytosol)
   Genes: YP_001635496.1

11. CTP synthase (glutamine) (CTPS2), EC 6.3.4.2
   ATP + L-Glutamine + H2O + UTP -> ADP + CTP + L-Glutamate + 2 H+ + Phosphate  (cytosol)
   Genes: YP_001634741.1

12. Dihydoorotic acid dehydrogenase (quinone8) (DHORD2)
   (S)-Dihydroorotate + Ubiquinone-8 -> Orotate + Ubiquinol-8  (cytosol)
   Genes: YP_001637489.1

13. Orotate phosphoribosyltransferase (ORPT), EC 2.4.2.10
   Orotidine 5'-phosphate + Diphosphate <-> Orotate + 5-Phospho-alpha-D-ribose 1-diphosphate  (cytosol)
   Genes: YP_001637492.1

14. Glutamine phosphoribosyldiphosphate amidotransferase (GLUPRT), EC 2.4.2.14
   L-Glutamine + H2O + 5-Phospho-alpha-D-ribose 1-diphosphate -> L-Glutamate + Diphosphate + 5-Phospho-beta-D-ribosylamine  (cytosol)
   Genes: YP_001635208.1

15. Phosphoribosylglycinamide synthase (PRAGSr), EC 6.3.4.13
   ATP + Glycine + 5-Phospho-beta-D-ribosylamine <-> ADP + N1-(5-Phospho-D-ribosyl)glycinamide + H+ + Phosphate  (cytosol)
   Genes: YP_001634258.1 or YP_001636859.1

16. Dihydroorotic acid (menaquinone-8) (DHORD5)
   (S)-Dihydroorotate + Menaquinone 8 -> Menaquinol 8 + Orotate  (cytosol)
   Genes: YP_001637489.1

17. Dihydoorotic acid dehydrogenase  irreversible (DHORDi), EC 1.3.99.11
   (S)-Dihydroorotate + O2 -> Hydrogen peroxide + Orotate  (cytosol)
   Genes: YP_001637489.1

18. IMP dehydrogenase (IMPD), EC 1.1.1.205
   H2O + IMP + NAD+ -> H+ + NADH + Xanthosine 5'-phosphate  (cytosol)
   Genes: YP_001634245.1 or YP_001635575.1

19. GMP synthase (GMPS), EC 6.3.5.2
   ATP + Ammonium + Xanthosine 5'-phosphate -> AMP + GMP + 2 H+ + Diphosphate  (cytosol)
   Genes: YP_001634594.1

20. GMP synthase (GMPS2), EC 6.3.5.2
   ATP + L-Glutamine + H2O + Xanthosine 5'-phosphate -> AMP + L-Glutamate + GMP + 2 H+ + Diphosphate  (cytosol)
   Genes: YP_001634594.1

21. Orotidine-5'-phosphate decarboxylase (OMPDC), EC 4.1.1.23
   H+ + Orotidine 5'-phosphate -> CO2 + UMP  (cytosol)
   Genes: YP_001637491.1

22. Phosphoribosylaminoimidazolesuccinocarboxamide synthase (PRASCSi), EC 6.3.2.6
   5-amino-1-(5-phospho-D-ribosyl)imidazole-4-carboxylate + L-Aspartate + ATP -> (S)-2-[5-Amino-1-(5-phospho-D-ribosyl)imidazole-4-carboxamido]succinate + ADP + H+ + Phosphate  (cytosol)
   Genes: YP_001634878.1

Genes: YP_001634785.1, YP_001635545.1, YP_001635659.1, YP_001635495.1, YP_001634741.1, YP_001637489.1, YP_001635496.1, YP_001634259.1, YP_001635208.1, YP_001634594.1, YP_001634245.1, YP_001635575.1, YP_001637491.1, YP_001637492.1, YP_001634258.1, YP_001636859.1, YP_001634879.1, YP_001634878.1, YP_001634371.1, YP_001636939.1